Organism: Pseudomonas brassicae. Proteins placed by automatic annotation (unreviewed entries).

Sub-pathway: IMP from 5-formamido-1-(5-phospho-D-ribosyl)imidazole-4-carboxamide
Step 1 of 1: IMP cyclohydrolase (EC 3.5.4.10); phosphoribosylaminoimidazolecarboxamide formyltransferase (EC 2.1.2.3). Genes: purH (G3436_23220, A0A6B3NSL7)
  IMP + H2O = 5-formamido-1-(5-phospho-D-ribosyl)imidazole-4-carboxamide [RHEA:18445]
  (6R)-10-formyltetrahydrofolate + 5-amino-1-(5-phospho-beta-D-ribosyl)imidazole-4-carboxamide = 5-formamido-1-(5-phospho-D-ribosyl)imidazole-4-carboxamide + (6S)-5,6,7,8-tetrahydrofolate [RHEA:22192]

Sub-pathway: N(1)-(5-phospho-D-ribosyl)glycinamide from 5-phospho-alpha-D-ribose 1-diphosphate
Step 1 of 2: amidophosphoribosyltransferase (EC 2.4.2.14). Genes: purF (G3436_23660, A0A6B3P341)
  5-phospho-beta-D-ribosylamine + L-glutamate + diphosphate = 5-phospho-alpha-D-ribose 1-diphosphate + L-glutamine + H2O [RHEA:14905]
Step 2 of 2: phosphoribosylamine--glycine ligase (EC 6.3.4.13). Genes: purD (G3436_23215, A0A6B3P3A0)
  5-phospho-beta-D-ribosylamine + glycine + ATP = N(1)-(5-phospho-beta-D-ribosyl)glycinamide + ADP + phosphate + H(+) [RHEA:17453]

Sub-pathway: N(2)-formyl-N(1)-(5-phospho-D-ribosyl)glycinamide from N(1)-(5-phospho-D-ribosyl)glycinamide (10-formyl THF route)
Step 1 of 1: phosphoribosylglycinamide formyltransferase 1 (EC 2.1.2.2). Genes: purN (G3436_26725, A0A6B3P347)
  N(1)-(5-phospho-beta-D-ribosyl)glycinamide + (6R)-10-formyltetrahydrofolate = N(2)-formyl-N(1)-(5-phospho-beta-D-ribosyl)glycinamide + (6S)-5,6,7,8-tetrahydrofolate + H(+) [RHEA:15053]

Sub-pathway: N(2)-formyl-N(1)-(5-phospho-D-ribosyl)glycinamide from N(1)-(5-phospho-D-ribosyl)glycinamide (formate route)
Step 1 of 1: phosphoribosylglycinamide formyltransferase 2 (EC 6.3.1.21). Genes: purT (G3436_24805, A0A6B3NWR2)
  N(1)-(5-phospho-beta-D-ribosyl)glycinamide + formate + ATP = N(2)-formyl-N(1)-(5-phospho-beta-D-ribosyl)glycinamide + ADP + phosphate + H(+) [RHEA:24829]

Sub-pathway: 5-amino-1-(5-phospho-D-ribosyl)imidazole from N(2)-formyl-N(1)-(5-phospho-D-ribosyl)glycinamide
Step 2 of 2: phosphoribosylformylglycinamidine cyclo-ligase (EC 6.3.3.1). Genes: G3436_26730 (A0A6B3P023)
  2-formamido-N(1)-(5-O-phospho-beta-D-ribosyl)acetamidine + ATP = 5-amino-1-(5-phospho-beta-D-ribosyl)imidazole + ADP + phosphate + H(+) [RHEA:23032]

Sub-pathway: 5-amino-1-(5-phospho-D-ribosyl)imidazole-4-carboxylate from 5-amino-1-(5-phospho-D-ribosyl)imidazole (N5-CAIR route)
Step 1 of 2: 5-(carboxyamino)imidazole ribonucleotide synthase (EC 6.3.4.18). Genes: purK (G3436_13090, A0A6B3NMK6)
  5-amino-1-(5-phospho-beta-D-ribosyl)imidazole + hydrogencarbonate + ATP = 5-carboxyamino-1-(5-phospho-D-ribosyl)imidazole + ADP + phosphate + 2 H(+) [RHEA:19317]
Step 2 of 2: 5-(carboxyamino)imidazole ribonucleotide mutase (EC 5.4.99.18). Genes: purE (G3436_13095, A0A6B3NSE0)
  5-carboxyamino-1-(5-phospho-D-ribosyl)imidazole + H(+) = 5-amino-1-(5-phospho-D-ribosyl)imidazole-4-carboxylate [RHEA:13193]

Sub-pathway: 5-amino-1-(5-phospho-D-ribosyl)imidazole-4-carboxamide from 5-amino-1-(5-phospho-D-ribosyl)imidazole-4-carboxylate
Step 1 of 2: phosphoribosylaminoimidazolesuccinocarboxamide synthase (EC 6.3.2.6). Genes: purC (G3436_12250, A0A6B3NVX5)
  5-amino-1-(5-phospho-D-ribosyl)imidazole-4-carboxylate + L-aspartate + ATP = (2S)-2-[5-amino-1-(5-phospho-beta-D-ribosyl)imidazole-4-carboxamido]succinate + ADP + phosphate + 2 H(+) [RHEA:22628]

Sub-pathway: formate from 10-formyl-5,6,7,8-tetrahydrofolate
Step 1 of 1: formyltetrahydrofolate deformylase (EC 3.5.1.10). Genes: purU (G3436_08040, A0A6B3NW91)
  (6R)-10-formyltetrahydrofolate + H2O = (6S)-5,6,7,8-tetrahydrofolate + formate + H(+) [RHEA:19833]

Pathway: IMP biosynthesis via de novo pathway (purine metabolism) in Pseudomonas brassicae.
